A KEGG organism pathway
Organism: Nanobdella aerobiophila (Prokaryotes > Archaea > Nanobdellota > Nanobdella)
Projected from a reference pathway through KEGG orthologs, so not all of it need apply to this organism.
Only part of this genome's gene assignments is listed here.

Reactions:
Glycerone phosphate => D-Glyceraldehyde 3-phosphate. D-Glyceraldehyde 3-phosphate <=> Glycerone phosphate (R01015, EC 5.3.1.1). Catalysed by triosephosphate isomerase (TIM): MJ1_0551.

This pathway is Inositol phosphate metabolism - Nanobdella aerobiophila.
KEGG pathway naer00562
Class: Metabolism > Carbohydrate metabolism
